Thiamine diphosphate biosynthesis in Cyclopterus lumpus

Class: Cofactor biosynthesis. Proteins placed by automatic annotation (unreviewed entries).

Sub-pathway: thiamine diphosphate from thiamine
Step 1 of 1. Genes: tpk1 (A0A8C2ZW65)
  thiamine + UTP = thiamine diphosphate + UMP + H(+) [RHEA:79423]
